A KEGG organism pathway
Organism: Pseudodesulfovibrio cashew (Prokaryotes > Bacteria > Thermodesulfobacteriota > Pseudodesulfovibrio)
The steps and any description are KEGG's general ones. This genome's genes are matched to them by orthology.

[Reaction sequence 1 (genes listed for only part of it)]
Step 1: Pyruvate => (R)-2-Methylmalate. Reaction R07399. No gene is listed for this step.
Step 2: (R)-2-Methylmalate <=> 2-Methylmaleate. (R)-2-Methylmalate <=> 2-Methylmaleate + H2O (R03896, EC 4.2.1.35). Catalysed by 3-isopropylmalate/(R)-2-methylmalate dehydratase large subunit: leuC (GM415_12705); 3-isopropylmalate/(R)-2-methylmalate dehydratase small subunit: leuD (GM415_12710).
Step 3: 2-Methylmaleate <=> D-erythro-3-Methylmalate. 2-Methylmaleate + H2O <=> D-erythro-3-Methylmalate (R03898, EC 4.2.1.35). Catalysed by 3-isopropylmalate/(R)-2-methylmalate dehydratase large subunit: leuC; 3-isopropylmalate/(R)-2-methylmalate dehydratase small subunit: leuD.
Step 4: D-erythro-3-Methylmalate <=> 2-Oxobutanoate. 2-Oxobutanoate + CO2 + NADH + H+ <=> D-erythro-3-Methylmalate + NAD+ (R00994, EC 1.1.1.85). Catalysed by 3-isopropylmalate dehydrogenase: leuB (GM415_12715).

[Further reactions]
  Pyruvate => (S)-2-Acetolactate. (S)-2-Acetolactate + CO2 <=> 2 Pyruvate (R00226, EC 2.2.1.6). Catalysed by acetolactate synthase I/II/III large subunit: ilvB (GM415_14535), ilvB (GM415_14780); acetolactate synthase I/III small subunit: ilvN (GM415_05510), ilvN (GM415_14530), ilvN (GM415_14775).
  (S)-2-Acetolactate => (R)-Acetoin. (S)-2-Acetolactate <=> (R)-Acetoin + CO2 (R02948, EC 4.1.1.5). Catalysed by acetolactate decarboxylase: budA (GM415_10475).
  Itaconate <=> Itaconyl-CoA. ATP + Itaconate + CoA <=> ADP + Orthophosphate + Itaconyl-CoA (R02404, EC 6.2.1.5). Catalysed by succinyl-CoA synthetase alpha subunit: sucD (GM415_14705).

The pathway described above: C5-Branched dibasic acid metabolism - Pseudodesulfovibrio cashew
KEGG pathway psel00660
Class: Metabolism > Carbohydrate metabolism
